# Enzyme classification (part 2 of 2)

Organism: Setaria italica
Source: MapMan bin assignment (PLAZA 5.0)

Enzyme classification > EC_2 transferases, continued:
Seita.4G009000 Seita.4G011100 Seita.4G011500 Seita.4G023500 Seita.4G023900 Seita.4G031900 Seita.4G033400 Seita.4G033500 Seita.4G033600 Seita.4G045200 Seita.4G045300 Seita.4G047000 Seita.4G047600 Seita.4G061200 Seita.4G069200 Seita.4G072800 Seita.4G072900 Seita.4G073000 Seita.4G074600 Seita.4G074700 Seita.4G074900 Seita.4G075200 Seita.4G082100 Seita.4G082400 Seita.4G082500
Seita.4G090900 Seita.4G096400 Seita.4G104900 Seita.4G106900 Seita.4G107000 Seita.4G107100 Seita.4G107200 Seita.4G109700 Seita.4G111300 Seita.4G120200 Seita.4G121700 Seita.4G121900 Seita.4G131800 Seita.4G134600 Seita.4G137100 Seita.4G137400 Seita.4G137500 Seita.4G137600 Seita.4G139000 Seita.4G142600 Seita.4G144700 Seita.4G160800 Seita.4G162400 Seita.4G177600 Seita.4G179700
Seita.4G179800 Seita.4G183400 Seita.4G189100 Seita.4G193200 Seita.4G213600 Seita.4G213800 Seita.4G214000 Seita.4G214100 Seita.4G215100 Seita.4G226500 Seita.4G226600 Seita.4G226900 Seita.4G227100 Seita.4G227500 Seita.4G228200 Seita.4G231300 Seita.4G232700 Seita.4G246100 Seita.4G246200 Seita.4G246300 Seita.4G246400 Seita.4G250600 Seita.4G256000 Seita.4G258200 Seita.4G268500
Seita.4G275700 Seita.4G291400 Seita.5G015900 Seita.5G016000 Seita.5G016100 Seita.5G016900 Seita.5G017000 Seita.5G027200 Seita.5G030600 Seita.5G035100 Seita.5G048200 Seita.5G048600 Seita.5G053800 Seita.5G054200 Seita.5G054300 Seita.5G060400 Seita.5G066200 Seita.5G066300 Seita.5G066400 Seita.5G069500 Seita.5G072600 Seita.5G077900 Seita.5G078000 Seita.5G078200 Seita.5G078600
Seita.5G078700 Seita.5G079100 Seita.5G079200 Seita.5G079700 Seita.5G079800 Seita.5G086900 Seita.5G092100 Seita.5G092500 Seita.5G094000 Seita.5G094100 Seita.5G094400 Seita.5G094800 Seita.5G094900 Seita.5G095200 Seita.5G095400 Seita.5G095500 Seita.5G099600 Seita.5G100900 Seita.5G101100 Seita.5G104800 Seita.5G105100 Seita.5G105200 Seita.5G105300 Seita.5G105600 Seita.5G105900
Seita.5G106300 Seita.5G106500 Seita.5G106700 Seita.5G106800 Seita.5G106900 Seita.5G107000 Seita.5G107200 Seita.5G110000 Seita.5G124200 Seita.5G124300 Seita.5G126800 Seita.5G127500 Seita.5G128500 Seita.5G129800 Seita.5G130300 Seita.5G132400 Seita.5G136600 Seita.5G138700 Seita.5G155700 Seita.5G182700 Seita.5G194800 Seita.5G201200 Seita.5G202500 Seita.5G203700 Seita.5G203800
Seita.5G203900 Seita.5G226300 Seita.5G226400 Seita.5G229900 Seita.5G230000 Seita.5G230100 Seita.5G239500 Seita.5G241300 Seita.5G244800 Seita.5G244900 Seita.5G248500 Seita.5G254100 Seita.5G257200 Seita.5G273700 Seita.5G273900 Seita.5G274700 Seita.5G277900 Seita.5G278200 Seita.5G278500 Seita.5G278700 Seita.5G280400 Seita.5G283800 Seita.5G284600 Seita.5G285400 Seita.5G294600
Seita.5G305600 Seita.5G308100 Seita.5G308200 Seita.5G308400 Seita.5G308500 Seita.5G308800 Seita.5G308900 Seita.5G309000 Seita.5G309100 Seita.5G309200 Seita.5G309300 Seita.5G309500 Seita.5G312100 Seita.5G318400 Seita.5G318800 Seita.5G321200 Seita.5G331100 Seita.5G332200 Seita.5G342400 Seita.5G352500 Seita.5G352600 Seita.5G357800 Seita.5G385700 Seita.5G392600 Seita.5G403800
Seita.5G403900 Seita.5G409100 Seita.5G424800 Seita.5G434200 Seita.5G434300 Seita.5G434400 Seita.5G434500 Seita.5G437600 Seita.5G438000 Seita.5G458200 Seita.5G462600 Seita.5G462800 Seita.5G463000 Seita.5G463100 Seita.5G466700 Seita.5G470500 Seita.6G003200 Seita.6G011600 Seita.6G012200 Seita.6G012600 Seita.6G014100 Seita.6G014200 Seita.6G015200 Seita.6G015300 Seita.6G015400
Seita.6G015500 Seita.6G016600 Seita.6G016800 Seita.6G016900 Seita.6G033500 Seita.6G035000 Seita.6G046100 Seita.6G046200 Seita.6G046400 Seita.6G048200 Seita.6G056900 Seita.6G059200 Seita.6G064400 Seita.6G069900 Seita.6G070300 Seita.6G073000 Seita.6G073100 Seita.6G079200 Seita.6G088200 Seita.6G088900 Seita.6G090400 Seita.6G093000 Seita.6G098700 Seita.6G101400 Seita.6G104300
Seita.6G137800 Seita.6G144600 Seita.6G146700 Seita.6G147300 Seita.6G148100 Seita.6G148700 Seita.6G153100 Seita.6G154800 Seita.6G158200 Seita.6G164300 Seita.6G165500 Seita.6G166700 Seita.6G170700 Seita.6G170800 Seita.6G170900 Seita.6G174800 Seita.6G200500 Seita.6G209100 Seita.6G209300 Seita.7G009000 Seita.7G009100 Seita.7G009300 Seita.7G020900 Seita.7G022900 Seita.7G028000
Seita.7G031700 Seita.7G037200 Seita.7G037300 Seita.7G037400 Seita.7G038000 Seita.7G038200 Seita.7G038300 Seita.7G040800 Seita.7G042600 Seita.7G042900 Seita.7G046100 Seita.7G047600 Seita.7G048600 Seita.7G050200 Seita.7G050800 Seita.7G053200 Seita.7G056300 Seita.7G056900 Seita.7G057200 Seita.7G059500 Seita.7G066700 Seita.7G073200 Seita.7G073700 Seita.7G079100 Seita.7G079200
Seita.7G095900 Seita.7G096600 Seita.7G119000 Seita.7G123600 Seita.7G135300 Seita.7G155800 Seita.7G159300 Seita.7G171800 Seita.7G171900 Seita.7G172100 Seita.7G172200 Seita.7G173500 Seita.7G174200 Seita.7G174300 Seita.7G177000 Seita.7G202500 Seita.7G215500 Seita.7G227300 Seita.7G227400 Seita.7G227500 Seita.7G227600 Seita.7G231500 Seita.7G231600 Seita.7G231700 Seita.7G249300
Seita.7G250500 Seita.7G250600 Seita.7G251900 Seita.7G253100 Seita.7G253200 Seita.7G256200 Seita.7G256800 Seita.7G281100 Seita.7G281500 Seita.7G287800 Seita.7G298900 Seita.7G309500 Seita.7G314700 Seita.7G318900 Seita.7G319100 Seita.7G319500 Seita.7G319700 Seita.7G321500 Seita.7G333000 Seita.8G002300 Seita.8G022400 Seita.8G022900 Seita.8G023000 Seita.8G031300 Seita.8G031400
Seita.8G032200 Seita.8G037400 Seita.8G038300 Seita.8G048400 Seita.8G049900 Seita.8G051200 Seita.8G051700 Seita.8G051900 Seita.8G066200 Seita.8G069200 Seita.8G071400 Seita.8G073800 Seita.8G085000 Seita.8G086300 Seita.8G091300 Seita.8G091600 Seita.8G091900 Seita.8G093000 Seita.8G093100 Seita.8G093200 Seita.8G095900 Seita.8G096200 Seita.8G104500 Seita.8G105600 Seita.8G105700
Seita.8G105800 Seita.8G106300 Seita.8G108000 Seita.8G108400 Seita.8G110100 Seita.8G110200 Seita.8G112000 Seita.8G112800 Seita.8G117700 Seita.8G117800 Seita.8G119800 Seita.8G120100 Seita.8G121400 Seita.8G122500 Seita.8G125800 Seita.8G126500 Seita.8G129900 Seita.8G130000 Seita.8G134800 Seita.8G139300 Seita.8G139500 Seita.8G139600 Seita.8G139700 Seita.8G139800 Seita.8G139900
Seita.8G140000 Seita.8G140100 Seita.8G142000 Seita.8G142500 Seita.8G152100 Seita.8G153700 Seita.8G154000 Seita.8G155300 Seita.8G157000 Seita.8G171500 Seita.8G175200 Seita.8G177100 Seita.8G177600 Seita.8G177800 Seita.8G178100 Seita.8G184700 Seita.8G186100 Seita.8G186800 Seita.8G188300 Seita.8G188400 Seita.8G188600 Seita.8G188800 Seita.8G191300 Seita.8G191700 Seita.8G192500
Seita.8G192600 Seita.8G194800 Seita.8G195800 Seita.8G196000 Seita.8G196100 Seita.8G196200 Seita.8G199700 Seita.8G203100 Seita.8G203200 Seita.8G203300 Seita.8G210100 Seita.8G217000 Seita.8G217300 Seita.8G224400 Seita.8G224900 Seita.8G225100 Seita.8G225200 Seita.8G225400 Seita.8G225600 Seita.8G225700 Seita.8G225800 Seita.8G226600 Seita.8G226800 Seita.8G226900 Seita.8G227300
Seita.8G228300 Seita.8G228700 Seita.8G233200 Seita.8G238000 Seita.8G238300 Seita.8G240300 Seita.8G241800 Seita.8G244300 Seita.9G002300 Seita.9G005800 Seita.9G012900 Seita.9G029200 Seita.9G029300 Seita.9G029400 Seita.9G029500 Seita.9G041000 Seita.9G043500 Seita.9G047900 Seita.9G079600 Seita.9G082100 Seita.9G085900 Seita.9G086000 Seita.9G086100 Seita.9G086200 Seita.9G086300
Seita.9G086400 Seita.9G086500 Seita.9G086600 Seita.9G086700 Seita.9G086800 Seita.9G086900 Seita.9G087000 Seita.9G095300 Seita.9G095800 Seita.9G096600 Seita.9G107000 Seita.9G111800 Seita.9G114200 Seita.9G114400 Seita.9G118600 Seita.9G125900 Seita.9G126000 Seita.9G126100 Seita.9G131300 Seita.9G132400 Seita.9G135400 Seita.9G135800 Seita.9G138700 Seita.9G142900 Seita.9G144800
Seita.9G145000 Seita.9G145700 Seita.9G145800 Seita.9G153200 Seita.9G154000 Seita.9G154100 Seita.9G156400 Seita.9G163000 Seita.9G163100 Seita.9G183200 Seita.9G189400 Seita.9G189500 Seita.9G192400 Seita.9G200700 Seita.9G208500 Seita.9G208800 Seita.9G217600 Seita.9G226500 Seita.9G226600 Seita.9G227200 Seita.9G236900 Seita.9G239700 Seita.9G249200 Seita.9G249300 Seita.9G256800
Seita.9G264100 Seita.9G264200 Seita.9G268400 Seita.9G269600 Seita.9G270400 Seita.9G272100 Seita.9G277700 Seita.9G286900 Seita.9G287000 Seita.9G293800 Seita.9G294400 Seita.9G294500 Seita.9G296300 Seita.9G298600 Seita.9G298700 Seita.9G298800 Seita.9G303400 Seita.9G308000 Seita.9G331700 Seita.9G332900 Seita.9G360600 Seita.9G361500 Seita.9G372700 Seita.9G372800 Seita.9G372900
Seita.9G374200 Seita.9G382400 Seita.9G382500 Seita.9G382900 Seita.9G387500 Seita.9G389900 Seita.9G409500 Seita.9G409600 Seita.9G438900 Seita.9G456400 Seita.9G460400 Seita.9G464000 Seita.9G467200 Seita.9G474800 Seita.9G482900 Seita.9G484900 Seita.9G486000 Seita.9G487000 Seita.9G493900 Seita.9G525200 Seita.9G542000 Seita.9G553100 Seita.9G580300 Seita.J012000 Seita.J022500
Seita.J026500 Seita.J028200

Enzyme classification > EC_3 hydrolases (243):
Seita.7G304700, Seita.2G279000, Seita.8G061500, Seita.1G013800, Seita.7G053700, Seita.5G229400, Seita.9G290000, Seita.8G104700, Seita.9G492700, Seita.1G335300, Seita.5G356100, Seita.1G110400, Seita.2G415300, Seita.6G118900, Seita.5G390300, Seita.3G270000, Seita.2G044900, Seita.4G268100, Seita.6G100700, Seita.8G091500, Seita.6G007100, Seita.9G373900, Seita.7G060000, Seita.2G341600, Seita.8G204200,
Seita.9G492600, Seita.9G470500, Seita.6G080000, Seita.5G356600, Seita.5G350500, Seita.4G117100, Seita.9G207800, Seita.9G262800, Seita.2G129000, Seita.2G078900, Seita.8G078900, Seita.5G087300, Seita.9G262900, Seita.7G059600, Seita.4G218200, Seita.5G066100, Seita.5G029200, Seita.9G438100, Seita.1G180700, Seita.4G019600, Seita.5G447600, Seita.9G091600, Seita.7G197500, Seita.9G279900, Seita.3G091100,
Seita.4G004900, Seita.5G311700, Seita.3G281500, Seita.4G022300, Seita.8G137000, Seita.5G409500, Seita.7G306300, Seita.3G012100, Seita.9G125400, Seita.3G034900, Seita.4G253300, Seita.7G335500, Seita.2G130900, Seita.3G161900, Seita.8G156100, Seita.4G176300, Seita.7G188100, Seita.5G182200, Seita.2G254100, Seita.2G124900, Seita.3G281600, Seita.6G207300, Seita.3G255500, Seita.J028800, Seita.9G112400,
Seita.6G236000, Seita.2G134700, Seita.5G266600, Seita.1G045800, Seita.5G448700, Seita.2G164200, Seita.4G169700, Seita.8G226500, Seita.9G091400, Seita.2G164300, Seita.7G198900, Seita.5G356800, Seita.5G448900, Seita.5G203600, Seita.5G334800, Seita.8G174400, Seita.1G092000, Seita.2G078600, Seita.3G034700, Seita.1G098500, Seita.9G359300, Seita.1G030100, Seita.9G389200, Seita.7G124200, Seita.1G341000,
Seita.2G092000, Seita.8G137100, Seita.9G274400, Seita.9G559400, Seita.4G139700, Seita.8G160600, Seita.7G255200, Seita.9G417100, Seita.4G258600, Seita.2G259700, Seita.4G258700, Seita.2G432600, Seita.2G252700, Seita.4G218300, Seita.1G049100, Seita.4G253500, Seita.3G263500, Seita.5G203500, Seita.9G579400, Seita.8G220900, Seita.9G489100, Seita.9G421200, Seita.9G145500, Seita.2G263300, Seita.5G448800,
Seita.9G150500, Seita.4G263300, Seita.5G087400, Seita.5G056800, Seita.8G079000, Seita.5G448000, Seita.2G114900, Seita.5G156600, Seita.3G162000, Seita.9G208200, Seita.2G423200, Seita.9G141800, Seita.5G004000, Seita.3G011500, Seita.4G186100, Seita.8G249700, Seita.9G404300, Seita.7G090400, Seita.7G059700, Seita.9G125300, Seita.8G009900, Seita.6G010000, Seita.3G270400, Seita.7G166200, Seita.3G113600,
Seita.2G270400, Seita.5G448400, Seita.9G014700, Seita.3G222700, Seita.2G350500, Seita.9G290100, Seita.4G226800, Seita.8G226300, Seita.J027200, Seita.3G004000, Seita.2G217700, Seita.8G229800, Seita.2G346300, Seita.1G098400, Seita.2G121800, Seita.6G113100, Seita.3G304500, Seita.3G192900, Seita.2G254000, Seita.8G136500, Seita.9G320900, Seita.4G217900, Seita.8G044800, Seita.1G161100, Seita.5G122200,
Seita.9G233100, Seita.5G450000, Seita.2G376300, Seita.1G318700, Seita.3G300900, Seita.3G126500, Seita.4G134400, Seita.2G208700, Seita.8G076800, Seita.4G253700, Seita.6G113600, Seita.4G083100, Seita.1G098200, Seita.3G033000, Seita.7G335400, Seita.3G175300, Seita.6G244900, Seita.3G175800, Seita.2G159100, Seita.5G414600, Seita.3G263800, Seita.7G135200, Seita.5G203100, Seita.4G148700, Seita.4G029400,
Seita.8G117200, Seita.1G099100, Seita.3G028400, Seita.2G435900, Seita.9G060800, Seita.4G221300, Seita.3G225200, Seita.3G343600, Seita.5G247600, Seita.8G079300, Seita.4G255800, Seita.5G030200, Seita.4G117200, Seita.2G096000, Seita.9G479800, Seita.5G448500, Seita.5G383600, Seita.3G315000, Seita.8G119500, Seita.9G175700, Seita.9G022500, Seita.5G202800, Seita.5G323500, Seita.2G270500, Seita.9G492500,
Seita.1G098300, Seita.7G060100, Seita.3G166200, Seita.6G022200, Seita.7G198100, Seita.7G065100, Seita.6G219200, Seita.2G286800, Seita.3G213200, Seita.9G091800, Seita.5G232200, Seita.4G229000, Seita.3G034800, Seita.7G134800, Seita.1G004600, Seita.8G142300, Seita.7G134900, Seita.5G203400

Enzyme classification > EC_4 lyases (48):
Seita.4G209400, Seita.5G373300, Seita.9G338900, Seita.2G328900, Seita.9G455800, Seita.5G054100, Seita.1G343200, Seita.7G283300, Seita.6G087900, Seita.5G398400, Seita.3G311000, Seita.1G350400, Seita.4G020300, Seita.4G199900, Seita.9G405800, Seita.2G190700, Seita.5G332600, Seita.9G396500, Seita.3G306100, Seita.J004000, Seita.8G026800, Seita.4G201300, Seita.6G072800, Seita.6G070500, Seita.4G025700,
Seita.1G231500, Seita.1G006600, Seita.6G069700, Seita.2G253100, Seita.1G343100, Seita.8G082100, Seita.9G408300, Seita.2G190600, Seita.9G090700, Seita.6G070200, Seita.4G200300, Seita.4G033100, Seita.9G392400, Seita.6G069800, Seita.7G225000, Seita.9G408100, Seita.6G047200, Seita.2G086500, Seita.9G226000, Seita.9G338800, Seita.7G317300, Seita.2G386900, Seita.1G341800

Enzyme classification > EC_5 isomerases (12):
Seita.7G158400, Seita.1G315800, Seita.1G344300, Seita.5G359900, Seita.9G416100, Seita.2G425200, Seita.8G180900, Seita.2G358800, Seita.5G074700, Seita.7G072700, Seita.7G073000, Seita.6G108400

Enzyme classification > EC_6 ligases (7):
- Seita.3G051400
- Seita.3G108300
- Seita.3G130400
- Seita.4G067400
- Seita.5G248800
- Seita.5G272000
- Seita.8G153500

Identifier: 50
Child terms with annotated genes: Enzyme classification > EC_1 oxidoreductases (599); Enzyme classification > EC_2 transferases (852); Enzyme classification > EC_3 hydrolases (243); Enzyme classification > EC_4 lyases (48); Enzyme classification > EC_5 isomerases (12); Enzyme classification > EC_6 ligases (7)
